Gluconeogenesis in Slackia heliotrinireducens DSM 20476

Class: Carbohydrate biosynthesis. Proteins placed by automatic annotation (unreviewed entries).

Member: triose-phosphate isomerase (EC 5.3.1.1). Genes: tpiA (Shel_10130, C7N565)
  D-glyceraldehyde 3-phosphate = dihydroxyacetone phosphate [RHEA:18585]
Member: phosphoenolpyruvate carboxykinase (ATP) (EC 4.1.1.49). Genes: pckA (Shel_02560, C7N1N2)
  oxaloacetate + ATP = phosphoenolpyruvate + ADP + CO2 [RHEA:18617]
